Purine metabolism - Streptococcus didelphis
KEGG pathway sdid00230
Organism: Streptococcus didelphis (Prokaryotes > Bacteria > Bacilli > Streptococcus)
Projected from a reference pathway through KEGG orthologs, so not all of it need apply to this organism.
Only part of this genome's gene assignments is listed here.
Class: Metabolism > Nucleotide metabolism

[Deoxyribonucleotide biosynthesis, ADP/GDP/CDP/UDP => dATP/dGTP/dCTP/dUTP (module M00053, complete in this genome)]
1) ADP => dADP. dADP + Thioredoxin disulfide + H2O <=> Thioredoxin + ADP (R02017, EC 1.17.4.1). Catalysed by ribonucleoside-diphosphate reductase alpha chain: nrdE (N1495_03870); ribonucleoside-diphosphate reductase beta chain: nrdF (N1495_02515).
2) dADP <=> dATP. ATP + dADP <=> ADP + dATP (R01137, EC 2.7.4.6). Catalysed by nucleoside-diphosphate kinase: ndk (N1495_04535).
3) New starting compound: GDP => dGDP. dGDP + Thioredoxin disulfide + H2O <=> GDP + Thioredoxin (R02019, EC 1.17.4.1). Catalysed by ribonucleoside-diphosphate reductase alpha chain: nrdE; ribonucleoside-diphosphate reductase beta chain: nrdF.
4) dGDP <=> dGTP. ATP + dGDP <=> ADP + dGTP (R01857, EC 2.7.4.6). Catalysed by nucleoside-diphosphate kinase: ndk.
5) New starting compound: CDP => dCDP. dCDP + Thioredoxin disulfide + H2O <=> Thioredoxin + CDP (R02024, EC 1.17.4.1). Catalysed by ribonucleoside-diphosphate reductase alpha chain: nrdE; ribonucleoside-diphosphate reductase beta chain: nrdF.
6) dCDP => dCTP. ATP + dCDP <=> ADP + dCTP (R02326, EC 2.7.4.6). Catalysed by nucleoside-diphosphate kinase: ndk.
7) New starting compound: UDP => dUDP. dUDP + Thioredoxin disulfide + H2O <=> Thioredoxin + UDP (R02018, EC 1.17.4.1). Catalysed by ribonucleoside-diphosphate reductase alpha chain: nrdE; ribonucleoside-diphosphate reductase beta chain: nrdF.
8) dUDP => dUTP. ATP + dUDP <=> ADP + dUTP (R02331, EC 2.7.4.6). Catalysed by nucleoside-diphosphate kinase: ndk.

[Adenine ribonucleotide biosynthesis, IMP => ADP,ATP (module M00049, partly present)]
1) IMP => N6-(1,2-Dicarboxyethyl)-AMP. GTP + IMP + L-Aspartate <=> GDP + Orthophosphate + N6-(1,2-Dicarboxyethyl)-AMP (R01135, EC 6.3.4.4). Catalysed by adenylosuccinate synthase: N1495_08905.
2) N6-(1,2-Dicarboxyethyl)-AMP => AMP. Reaction R01083.
3) AMP <=> ADP. Reaction R00127 or R00333.
4) ADP <=> ATP. ATP + NDP <=> ADP + Nucleoside triphosphate (R00331, EC 2.7.4.6). Catalysed by nucleoside-diphosphate kinase: ndk.

[Guanine ribonucleotide biosynthesis, IMP => GDP,GTP (module M00050, partly present)]
1) IMP => Xanthosine 5'-phosphate. IMP + NAD+ + H2O <=> Xanthosine 5'-phosphate + NADH + H+ (R01130, EC 1.1.1.205). Catalysed by IMP dehydrogenase: guaB (N1495_02835).
2) Xanthosine 5'-phosphate => GMP. Reaction R01230 or R01231.
3) GMP <=> GDP. Reaction R00332.
4) GDP <=> GTP. ATP + GDP <=> ADP + GTP (R00330, EC 2.7.4.6). Catalysed by nucleoside-diphosphate kinase: ndk.

[Further reactions]
  5-Phospho-alpha-D-ribose 1-diphosphate + L-Glutamine => 5-Phosphoribosylamine. 5-Phosphoribosylamine + Diphosphate + L-Glutamate <=> L-Glutamine + 5-Phospho-alpha-D-ribose 1-diphosphate + H2O (R01072, EC 2.4.2.14). Catalysed by amidophosphoribosyltransferase: purF (N1495_09630).
  5-Phosphoribosylamine => 5'-Phosphoribosylglycinamide. ATP + 5-Phosphoribosylamine + Glycine <=> ADP + Orthophosphate + 5'-Phosphoribosylglycinamide (R04144, EC 6.3.4.13). Catalysed by phosphoribosylamine---glycine ligase: purD (N1495_09600).
  5'-Phosphoribosylglycinamide => 5'-Phosphoribosyl-N-formylglycinamide. 10-Formyltetrahydrofolate + 5'-Phosphoribosylglycinamide <=> Tetrahydrofolate + 5'-Phosphoribosyl-N-formylglycinamide (R04325, EC 2.1.2.2). Catalysed by phosphoribosylglycinamide formyltransferase 1: purN (N1495_09620).
  2-(Formamido)-N1-(5'-phosphoribosyl)acetamidine => Aminoimidazole ribotide. ATP + 2-(Formamido)-N1-(5'-phosphoribosyl)acetamidine <=> ADP + Orthophosphate + Aminoimidazole ribotide (R04208, EC 6.3.3.1). Catalysed by phosphoribosylformylglycinamidine cyclo-ligase: purM (N1495_09625).
  Inosine <=> Hypoxanthine. Inosine + Orthophosphate <=> Hypoxanthine + alpha-D-Ribose 1-phosphate (R01863, EC 2.4.2.1). Catalysed by purine-nucleoside phosphorylase: deoD (N1495_04650).
  Guanosine <=> Guanine. Guanosine + Orthophosphate <=> Guanine + alpha-D-Ribose 1-phosphate (R02147, EC 2.4.2.1). Catalysed by purine-nucleoside phosphorylase: deoD.
  D-Ribose 5-phosphate => 5-Phospho-alpha-D-ribose 1-diphosphate. ATP + D-Ribose 5-phosphate <=> AMP + 5-Phospho-alpha-D-ribose 1-diphosphate (R01049, EC 2.7.6.1). Catalysed by ribose-phosphate pyrophosphokinase: N1495_05520.
  Hypoxanthine => IMP. IMP + Diphosphate <=> Hypoxanthine + 5-Phospho-alpha-D-ribose 1-diphosphate (R01132, EC 2.4.2.8). Catalysed by hypoxanthine phosphoribosyltransferase: hpt (N1495_02965).
  Adenine <=> Deoxyadenosine. Deoxyadenosine + Orthophosphate <=> Adenine + 2-Deoxy-D-ribose 1-phosphate (R02557, EC 2.4.2.1). Catalysed by purine-nucleoside phosphorylase: deoD.
  Deoxyinosine <=> Hypoxanthine. Deoxyinosine + Orthophosphate <=> Hypoxanthine + 2-Deoxy-D-ribose 1-phosphate (R02748, EC 2.4.2.1). Catalysed by purine-nucleoside phosphorylase: deoD.
  Adenosine <=> Adenine. Adenosine + Orthophosphate <=> Adenine + alpha-D-Ribose 1-phosphate (R01561, EC 2.4.2.1). Catalysed by purine-nucleoside phosphorylase: deoD.
  Xanthine => Xanthosine 5'-phosphate. Xanthosine 5'-phosphate + Diphosphate <=> Xanthine + 5-Phospho-alpha-D-ribose 1-diphosphate (R02142, EC 2.4.2.8). Catalysed by hypoxanthine phosphoribosyltransferase: hpt.
  Xanthosine <=> Xanthine. Xanthosine + Orthophosphate <=> Xanthine + alpha-D-Ribose 1-phosphate (R02297, EC 2.4.2.1). Catalysed by purine-nucleoside phosphorylase: deoD.
  ATP => dATP. ATP + Formate <=> dATP + CO2 + H2O (R11634, EC 1.1.98.6). Catalysed by ribonucleoside-triphosphate reductase (formate): nrdD (N1495_02550).
  GMP => IMP. IMP + Ammonia + NADP+ <=> GMP + NADPH + H+ (R01134, EC 1.7.1.7). Catalysed by GMP reductase: guaC (N1495_05465).
  Guanine => GMP. GMP + Diphosphate <=> Guanine + 5-Phospho-alpha-D-ribose 1-diphosphate (R01229, EC 2.4.2.8). Catalysed by hypoxanthine phosphoribosyltransferase: hpt.
  dZDP => dZTP. dZDP + ATP <=> dZTP + ADP (R12853, EC 2.7.4.6). Catalysed by nucleoside-diphosphate kinase: ndk.
  Deoxyguanosine <=> Guanine. Deoxyguanosine + Orthophosphate <=> Guanine + 2-Deoxy-D-ribose 1-phosphate (R01969, EC 2.4.2.1). Catalysed by purine-nucleoside phosphorylase: deoD.
  GTP => dGTP. GTP + Formate <=> dGTP + CO2 + H2O (R11633, EC 1.1.98.6). Catalysed by ribonucleoside-triphosphate reductase (formate): nrdD.
  IDP <=> ITP. ATP + IDP <=> ADP + ITP (R00722, EC 2.7.4.6). Catalysed by nucleoside-diphosphate kinase: ndk.
  dIDP <=> dITP. ATP + dIDP <=> ADP + dITP (R03530, EC 2.7.4.6). Catalysed by nucleoside-diphosphate kinase: ndk.

[Modules complete in this genome]
  Deoxyribonucleotide biosynthesis, ADP/GDP/CDP/UDP => dATP/dGTP/dCTP/dUTP (M00053)
  PRPP biosynthesis, ribose-5P => PRPP (M00005)
